UMP biosynthesis via salvage pathway in Tessaracoccus antarcticus

Class: Pyrimidine metabolism. Proteins placed by automatic annotation (unreviewed entries).

Sub-pathway: uracil from uridine (phosphorylase route)
Step 1 of 1: uridine phosphorylase (EC 2.4.2.3); pyrimidine-nucleoside phosphorylase (EC 2.4.2.2). Genes: udp (EAX62_06295, A0A3M0GB27)
  uridine + phosphate = alpha-D-ribose 1-phosphate + uracil [RHEA:24388]

Sub-pathway: UMP from uracil
Step 1 of 1: uracil phosphoribosyltransferase (EC 2.4.2.9). Genes: upp (EAX62_04915, A0A3M0GA98)
  UMP + diphosphate = 5-phospho-alpha-D-ribose 1-diphosphate + uracil [RHEA:13017]
